# Photosynthesis > photophosphorylation > photosystem II > PS-II complex > reaction center complex > component D1/PsbA

Organism: Oryza sativa Kitaake
Source: MapMan bin assignment (PLAZA 5.0)

Genes assigned to this bin (3):
- OsKitaake08g175200
- OsKitaake10g101151
- OsKitaake12g101700

Identifier: 1.1.1.2.1.1
Parent bin: Photosynthesis > photophosphorylation > photosystem II > PS-II complex > reaction center complex
